Pantothenate and CoA biosynthesis - Rhodococcus jostii
KEGG pathway rha00770
Organism: Rhodococcus jostii (Prokaryotes > Bacteria > Actinomycetota > Rhodococcus)
Projected from a reference pathway through KEGG orthologs, so not all of it need apply to this organism.
Class: Metabolism > Metabolism of cofactors and vitamins

## Pantothenate biosynthesis, valine/L-aspartate => pantothenate (module M00119, complete in this genome)
1) L-Valine <=> 3-Methyl-2-oxobutanoic acid. L-Valine + 2-Oxoglutarate <=> 3-Methyl-2-oxobutanoic acid + L-Glutamate (R01214, EC 2.6.1.42). Catalysed by branched-chain amino acid aminotransferase: ilvE1 (RHA1_ro01147), ilvE3 (RHA1_ro04442), ilvE2 (RHA1_ro02970).
2) 3-Methyl-2-oxobutanoic acid => 2-Dehydropantoate. 5,10-Methylenetetrahydrofolate + 3-Methyl-2-oxobutanoic acid + H2O <=> Tetrahydrofolate + 2-Dehydropantoate (R01226, EC 2.1.2.11). Catalysed by 3-methyl-2-oxobutanoate hydroxymethyltransferase: panB (RHA1_ro01169).
3) 2-Dehydropantoate <=> (R)-Pantoate. (R)-Pantoate + NADP+ <=> 2-Dehydropantoate + NADPH + H+ (R02472, EC 1.1.1.169). Catalysed by 2-dehydropantoate 2-reductase: RHA1_ro00838.
4) New starting compound: L-Aspartate => beta-Alanine. L-Aspartate <=> beta-Alanine + CO2 (R00489, EC 4.1.1.11). Catalysed by aspartate 1-decarboxylase: RHA1_ro04416.
5) (R)-Pantoate + beta-Alanine => Pantothenate. ATP + (R)-Pantoate + beta-Alanine <=> AMP + Diphosphate + Pantothenate (R02473, EC 6.3.2.1). Catalysed by pantoate--beta-alanine ligase: RHA1_ro04415.

## Coenzyme A biosynthesis, pantothenate => CoA (module M00120, complete in this genome)
1) Pantothenate => D-4'-Phosphopantothenate. ATP + Pantothenate <=> ADP + D-4'-Phosphopantothenate (R03018, EC 2.7.1.33). Catalysed by type I pantothenate kinase: coaA (RHA1_ro05857); type III pantothenate kinase: RHA1_ro04417.
2) D-4'-Phosphopantothenate => (R)-4'-Phosphopantothenoyl-L-cysteine. CTP + D-4'-Phosphopantothenate + L-Cysteine <=> CMP + Diphosphate + (R)-4'-Phosphopantothenoyl-L-cysteine (R04231, EC 6.3.2.5). Catalysed by phosphopantothenoylcysteine decarboxylase / phosphopantothenate---cysteine ligase: RHA1_ro07157.
3) (R)-4'-Phosphopantothenoyl-L-cysteine => Pantetheine 4'-phosphate. (R)-4'-Phosphopantothenoyl-L-cysteine <=> Pantetheine 4'-phosphate + CO2 (R03269, EC 4.1.1.36). Catalysed by phosphopantothenoylcysteine decarboxylase / phosphopantothenate---cysteine ligase: RHA1_ro07157.
4) Pantetheine 4'-phosphate <=> Dephospho-CoA. ATP + Pantetheine 4'-phosphate <=> Diphosphate + Dephospho-CoA (R03035, EC 2.7.7.3). Catalysed by pantetheine-phosphate adenylyltransferase: coaD (RHA1_ro06519).
5) Dephospho-CoA => CoA. ATP + Dephospho-CoA <=> ADP + CoA (R00130, EC 2.7.1.24). Catalysed by dephospho-CoA kinase: RHA1_ro00978.

## Further reactions
* 3-Aminopropanal => beta-Alanine. 3-Aminopropanal + NAD+ + H2O <=> beta-Alanine + NADH + H+ (R00904, EC 1.2.1.3). Catalysed by aldehyde dehydrogenase (NAD+): RHA1_ro10302, RHA1_ro05244, RHA1_ro04663, RHA1_ro03066, RHA1_ro07077, aldH1 (RHA1_ro08090), RHA1_ro06678, RHA1_ro00340, RHA1_ro00395, RHA1_ro00646, RHA1_ro03358, RHA1_ro05182, RHA1_ro01771.
* Pantetheine 4'-phosphate <=> Dephospho-CoA. Dephospho-CoA + H2O <=> Pantetheine 4'-phosphate + AMP (R03036, EC 3.6.1.9). Catalysed by nucleoside triphosphate diphosphatase: RHA1_ro05761.
* CoA + Apo-[acyl-carrier protein] => Acyl-carrier protein + Adenosine 3',5'-bisphosphate. CoA + Apo-[acyl-carrier protein] <=> Adenosine 3',5'-bisphosphate + Acyl-carrier protein (R01625, EC 2.7.8.7). Catalysed by holo-[acyl-carrier protein] synthase: RHA1_ro01425, RHA1_ro05754.
* Pyruvate => (S)-2-Acetolactate. (S)-2-Acetolactate + CO2 <=> 2 Pyruvate (R00226, EC 2.2.1.6). Catalysed by acetolactate synthase I/II/III large subunit: ilvB1 (RHA1_ro01259), ilvB2 (RHA1_ro04554), ilvB3 (RHA1_ro04562), ilvB4 (RHA1_ro05712), ilvB5 (RHA1_ro06486), RHA1_ro03980; acetolactate synthase I/III small subunit: ilvH (RHA1_ro06487).
* (S)-2-Acetolactate => (R)-2,3-Dihydroxy-3-methylbutanoate. (R)-2,3-Dihydroxy-3-methylbutanoate + NADP+ <=> (S)-2-Acetolactate + NADPH + H+ (R04439, EC 1.1.1.86). Catalysed by ketol-acid reductoisomerase: ilvC (RHA1_ro06488).
* (R)-2,3-Dihydroxy-3-methylbutanoate => 3-Methyl-2-oxobutanoic acid. (R)-2,3-Dihydroxy-3-methylbutanoate <=> 3-Methyl-2-oxobutanoic acid + H2O (R04441, EC 4.2.1.9). Catalysed by dihydroxy-acid dehydratase: ilvD2 (RHA1_ro06484), ilvD1 (RHA1_ro05087).
* 3-Ureidopropionate => beta-Alanine. 3-Ureidopropionate + H2O <=> beta-Alanine + CO2 + Ammonia (R00905, EC 3.5.1.6). Catalysed by beta-ureidopropionase / N-carbamoyl-L-amino-acid hydrolase: RHA1_ro02816.
* Pantetheine => Pantetheine 4'-phosphate. ATP + Pantetheine <=> ADP + Pantetheine 4'-phosphate (R02971, EC 2.7.1.33). Catalysed by type I pantothenate kinase: coaA; type III pantothenate kinase: RHA1_ro04417.
* N-((R)-Pantothenoyl)-L-cysteine => (R)-4'-Phosphopantothenoyl-L-cysteine. ATP + N-((R)-Pantothenoyl)-L-cysteine <=> ADP + (R)-4'-Phosphopantothenoyl-L-cysteine (R04391, EC 2.7.1.33). Catalysed by type I pantothenate kinase: coaA; type III pantothenate kinase: RHA1_ro04417.

## Modules complete in this genome
* Valine/isoleucine biosynthesis, pyruvate => valine / 2-oxobutanoate => isoleucine (M00019)
* Pantothenate biosynthesis, valine/L-aspartate => pantothenate (M00119)
* Coenzyme A biosynthesis, pantothenate => CoA (M00120)
